Organism: Zea mays CML333
Source: MaizeGDB_E2P2_CML333 E2P2 pathway table (computationally predicted pathway/genome database)
The source copy stores no step order; order and directions below are inferred from shared metabolites.

Reaction steps:
1. indolylmethylisothiocyanate + glutathione => indol-3-ylmethylisothiocyanate-glutathione (EC 2.5.1.18)
   enzyme: glutathione transferase, encoded by Zm00026ab002850, Zm00026ab002860, Zm00026ab002870, Zm00026ab002880, Zm00026ab003010, Zm00026ab016880, Zm00026ab017480, Zm00026ab021390, Zm00026ab021410, Zm00026ab021420, Zm00026ab021430, Zm00026ab021440, Zm00026ab021450, Zm00026ab021460, Zm00026ab021470, Zm00026ab021500, Zm00026ab021530, Zm00026ab022220, Zm00026ab022230, Zm00026ab022280, Zm00026ab022300, Zm00026ab048260, Zm00026ab050260, Zm00026ab050770, Zm00026ab052120, Zm00026ab054920, Zm00026ab056710, Zm00026ab060050, Zm00026ab065420, Zm00026ab082570, Zm00026ab085810, Zm00026ab090970, Zm00026ab106860, Zm00026ab113790, Zm00026ab117460, Zm00026ab123870, Zm00026ab125560, Zm00026ab132340, Zm00026ab138860, Zm00026ab139920, Zm00026ab140250, Zm00026ab141430, Zm00026ab141440, Zm00026ab141450, Zm00026ab141460, Zm00026ab141470, Zm00026ab142740, Zm00026ab151980, Zm00026ab153040, Zm00026ab155370, Zm00026ab157100, Zm00026ab157120, Zm00026ab157130, Zm00026ab157170, Zm00026ab158960, Zm00026ab163590, Zm00026ab164050, Zm00026ab168810, Zm00026ab168820, Zm00026ab168860, Zm00026ab175270, Zm00026ab189300, Zm00026ab193520, Zm00026ab195390, Zm00026ab197630, Zm00026ab201950, Zm00026ab207270, Zm00026ab207500, Zm00026ab210460, Zm00026ab221130, Zm00026ab221140, Zm00026ab223240, Zm00026ab225850, Zm00026ab231780, Zm00026ab232060, Zm00026ab242670, Zm00026ab246670, Zm00026ab258990, Zm00026ab259540, Zm00026ab259550, Zm00026ab269310, Zm00026ab280290, Zm00026ab280350, Zm00026ab280860, Zm00026ab282770, Zm00026ab283900, Zm00026ab284320, Zm00026ab291100, Zm00026ab303180, Zm00026ab318500, Zm00026ab319400, Zm00026ab323940, Zm00026ab325040, Zm00026ab346780, Zm00026ab347800, Zm00026ab349010, Zm00026ab352820, Zm00026ab358590, Zm00026ab358930, Zm00026ab359960, Zm00026ab365530, Zm00026ab365630, Zm00026ab366340, Zm00026ab373140, Zm00026ab375330, Zm00026ab379770, Zm00026ab380520, Zm00026ab387530, Zm00026ab395900, Zm00026ab397940, Zm00026ab398770, Zm00026ab404830, Zm00026ab404840, Zm00026ab406620, Zm00026ab406630, Zm00026ab406640, Zm00026ab406650, Zm00026ab413720, Zm00026ab414170, Zm00026ab421070, Zm00026ab422270, Zm00026ab437350
2. indol-3-ylmethylisothiocyanate-[γ-Glu-Cys} + H2O => indol-3-ylmethylisothiocyanate-L-cysteine + L-glutamate (EC 3.4.19.13)
   enzyme: glutathione gamma-glutamate hydrolase, encoded by Zm00026ab080960, Zm00026ab339260

Genes (124): Zm00026ab002850, Zm00026ab002860, Zm00026ab002870, Zm00026ab002880, Zm00026ab003010, Zm00026ab016880, Zm00026ab017480, Zm00026ab021390, Zm00026ab021410, Zm00026ab021420, Zm00026ab021430, Zm00026ab021440, Zm00026ab021450, Zm00026ab021460, Zm00026ab021470, Zm00026ab021500, Zm00026ab021530, Zm00026ab022220, Zm00026ab022230, Zm00026ab022280, Zm00026ab022300, Zm00026ab048260, Zm00026ab050260, Zm00026ab050770, Zm00026ab052120, Zm00026ab054920, Zm00026ab056710, Zm00026ab060050, Zm00026ab065420, Zm00026ab082570, Zm00026ab085810, Zm00026ab090970, Zm00026ab106860, Zm00026ab113790, Zm00026ab117460, Zm00026ab123870, Zm00026ab125560, Zm00026ab132340, Zm00026ab138860, Zm00026ab139920, Zm00026ab140250, Zm00026ab141430, Zm00026ab141440, Zm00026ab141450, Zm00026ab141460, Zm00026ab141470, Zm00026ab142740, Zm00026ab151980, Zm00026ab153040, Zm00026ab155370, Zm00026ab157100, Zm00026ab157120, Zm00026ab157130, Zm00026ab157170, Zm00026ab158960, Zm00026ab163590, Zm00026ab164050, Zm00026ab168810, Zm00026ab168820, Zm00026ab168860, Zm00026ab175270, Zm00026ab189300, Zm00026ab193520, Zm00026ab195390, Zm00026ab197630, Zm00026ab201950, Zm00026ab207270, Zm00026ab207500, Zm00026ab210460, Zm00026ab221130, Zm00026ab221140, Zm00026ab223240, Zm00026ab225850, Zm00026ab231780, Zm00026ab232060, Zm00026ab242670, Zm00026ab246670, Zm00026ab258990, Zm00026ab259540, Zm00026ab259550, Zm00026ab269310, Zm00026ab280290, Zm00026ab280350, Zm00026ab280860, Zm00026ab282770, Zm00026ab283900, Zm00026ab284320, Zm00026ab291100, Zm00026ab303180, Zm00026ab318500, Zm00026ab319400, Zm00026ab323940, Zm00026ab325040, Zm00026ab346780, Zm00026ab347800, Zm00026ab349010, Zm00026ab352820, Zm00026ab358590, Zm00026ab358930, Zm00026ab359960, Zm00026ab365530, Zm00026ab365630, Zm00026ab366340, Zm00026ab373140, Zm00026ab375330, Zm00026ab379770, Zm00026ab380520, Zm00026ab387530, Zm00026ab395900, Zm00026ab397940, Zm00026ab398770, Zm00026ab404830, Zm00026ab404840, Zm00026ab406620, Zm00026ab406630, Zm00026ab406640, Zm00026ab406650, Zm00026ab413720, Zm00026ab414170, Zm00026ab421070, Zm00026ab422270, Zm00026ab437350, Zm00026ab080960, Zm00026ab339260

Pathway name: indole glucosinolate activation (intact plant cell)

Identifier: PWYQT-4477
Synonyms: indole glucosinolate breakdown (intact plant cell); indole glucosinolate breakdown (the PEN2 pathway); glucosinolate activation; glucosinolate degradation
Pathway class: Glucosinolate Activation
Evidence in the reference record: experimental
References: PMID 19095900

Summary (from the reference record of this pathway):
Glucosinolates are beta-thio-glucosides. They are found prominently in the order Capparales, which includes cabbage, mustard, oilseed rape, broccoli, and the model plant Arabidopsis. In addition to be responsible for the typical sharp taste and odor of many glucosinolate-producing plants, glucosinolates play an important role in plant defense. In plant herbivore defense, upon insect chewing on the plant tissues, glucosinolates are hydrolyzed and broken down to toxic compounds by the myrosinase (beta-thioglucoside glucohydrolase) system. In this process, bioactive isothiocyanate, simple nitrile and epithionitrile are produced from aliphatic glucosinolates, whereas, only isothiocyante and simple nitrile are produced from indole glucosinolates [PMID 18346197]. Additionally, indole glucosinolates can be hydrolyzed in vivo in living plant cells by the specific myrosinase PEN2-dependent pathway. The hydrolysis products in the PEN2- pathway are different from the insect chewing induced indole glucosinolate degradation indole glucosinolate breakdown (insect chewing induced), and are found bioactive in broad-spectrum antifungal defense [PMID 19095900].
